Organism: Arcobacter nitrofigilis DSM 7299, genome GCF_000092245.1 (Campylobacterota); 12 of 14 orthologous groups of one pathway present.

- GlnS, Glutamyl-tRNA synthetase (COG0008; EC 6.1.1.17): ARNIT_RS00770 (WP_013133968.1, 470 aa), ARNIT_RS08595 (WP_013135524.1, 429 aa), ARNIT_RS11025 (WP_013136018.1, 754 aa)
  tRNA(Glu) + L-glutamate + ATP = L-glutamyl-tRNA(Glu) + AMP + diphosphate
- HemA, Glutamyl-tRNA reductase (COG0373; EC 1.2.1.70): ARNIT_RS03230 (WP_013134456.1, 431 aa)
  (S)-4-amino-5-oxopentanoate + tRNA(Glu) + NADP(+) = L-glutamyl-tRNA(Glu) + NADPH + H(+)
- HemL, Glutamate-1-semialdehyde aminotransferase (COG0001; EC 5.4.3.8): ARNIT_RS07040 (WP_013135213.1, 426 aa)
  (S)-4-amino-5-oxopentanoate = 5-aminolevulinate
- HemB, Delta-aminolevulinic acid dehydratase (porphobilinogen synthase) (COG0113; EC 4.2.1.24): ARNIT_RS08340 (WP_013135472.1, 324 aa)
  2 5-aminolevulinate = porphobilinogen + 2 H2O + H(+)
- HemC, Porphobilinogen deaminase (COG0181; EC 2.5.1.61): ARNIT_RS13740 (WP_013136526.1, 312 aa)
  4 porphobilinogen + H2O = hydroxymethylbilane + 4 NH4(+)
- HemD, Uroporphyrinogen-III synthase (COG1587; EC 4.2.1.75): ARNIT_RS08390 (WP_013135483.1, 299 aa), ARNIT_RS08850 (WP_013135576.1, 214 aa)
  hydroxymethylbilane = uroporphyrinogen III + H2O
- HemE, Uroporphyrinogen-III decarboxylase (COG0407; EC 4.1.1.37): ARNIT_RS11080 (WP_013136027.1, 343 aa)
  uroporphyrinogen III + 4 H(+) = coproporphyrinogen III + 4 CO2
- HemN, Coproporphyrinogen III oxidase, SAM-dependent (COG0635; EC 1.3.98.3): ARNIT_RS08305 (WP_013135464.1, 455 aa), ARNIT_RS08645 (WP_013135534.1, 353 aa)
  coproporphyrinogen III + 2 S-adenosyl-L-methionine = protoporphyrinogen IX + 2 5'-deoxyadenosine + 2 L-methionine + 2 CO2
- FldA, Protoporphyrinogen IX dehydrogenase (menaquionone) (COG0716; EC 1.3.5.3): ARNIT_RS00300 (WP_013133875.1, 171 aa), ARNIT_RS07220 (WP_013135247.1, 164 aa), ARNIT_RS13495 (WP_013136477.1, 166 aa)
  protoporphyrinogen IX + 3 a quinone = protoporphyrin IX + 3 a quinol
- HemJ, Protoporphyrinogen oxidase HemJ (COG1981; EC 1.3.99.-): ARNIT_RS00720 (WP_013133958.1, 173 aa), ARNIT_RS11980 (WP_013136195.1, 139 aa)
- HemH, Protoheme ferro-lyase (ferrochelatase) (COG0276; EC 4.99.1.1): ARNIT_RS01925 (WP_013134194.1, 310 aa), ARNIT_RS03970 (WP_013134598.1, 309 aa)
- CysG2, Siroheme synthase (precorrin-2 oxidase/ferrochelatase domain) (COG1648; EC 1.3.1.76): ARNIT_RS02955 (WP_013134400.1, 185 aa)
  precorrin-2 + NAD(+) = sirohydrochlorin + NADH + 2 H(+)
Not found in this genome: HemF (COG0408), HemY (COG1232)

Pathway or system: Heme biosynthesis.
